Phytohormone action > auxin > biosynthesis
Cardamine hirsuta, MapMan bin assignment (PLAZA 5.0)

Identifier: 11.2.1
Parent bin: Phytohormone action > auxin
Child terms with annotated genes: Phytohormone action > auxin > biosynthesis > indole-3-pyruvic acid (IPyA) pathway (14); Phytohormone action > auxin > biosynthesis > indole-3-acetamide (IAM) pathway (1)

Phytohormone action > auxin > biosynthesis > indole-3-pyruvic acid (IPyA) pathway (14):
CARHR021810, CARHR232050, CARHR179540, CARHR038900, CARHR063770, CARHR201950, CARHR187710, CARHR003960, CARHR187700, CARHR240510, CARHR023770, CARHR127240, CARHR236510, CARHR218800

Phytohormone action > auxin > biosynthesis > indole-3-acetamide (IAM) pathway (1):
CARHR008880
